# Bacterial chemotaxis - Salinivibrio sp. YCSC6
KEGG pathway saly02030
Organism: Salinivibrio sp. YCSC6 (Prokaryotes > Bacteria > other Gammaproteobacteria > Salinivibrio)
The steps and any description are KEGG's general ones. This genome's genes are matched to them by orthology.
Class: Cellular Processes > Cell motility

Chemotaxis is the process by which cells sense chemical gradients in their environment and then move towards more favorable conditions. In chemotaxis, events at the receptors control autophosphorylation of the CheA histidine kinase, and the phosphohistidine is the substrate for the response regulator CheY, which catalyzes the transfer of the phosphoryl group to a conserved aspartate. The resulting CheY-P can interact with the switch mechanism in the motor. This interaction causes a change in behavior, such as in direction or speed of rotation of flagella.

Interactions and regulation (reference wiring, genes placed by orthology):
* Key: -> activation, -| inhibition, => induced expression, =| repressed expression, --- binding, -+- dissociation, ..> indirect effect, -/- lost interaction, ... state change.
* E8E00_03160 [cheA]/E8E00_11160 [cheA] -> cheY/E8E00_11165 [cheY]; E8E00_03165 [cheB]/E8E00_11130 [cheB]; E8E00_02935 [cheV] group (E8E00_02935 [cheV], E8E00_15515 [cheV], E8E00_15520 [cheV], E8E00_15325 [cheV]) (phosphorylation)
* E8E00_03165 [cheB]/E8E00_11130 [cheB] -> E8E00_07910 [mcp] group (E8E00_07910 [mcp], E8E00_16245 [mcp], E8E00_16400 [mcp], E8E00_03830 [mcp], E8E00_16465 [mcp], E8E00_16765 [mcp], E8E00_09030 [mcp], E8E00_09180 [mcp], E8E00_09245 [mcp], E8E00_13295 [mcp], E8E00_00960 [mcp], E8E00_00965 [mcp], E8E00_05305 [mcp], E8E00_01225 [mcp], E8E00_05565 [mcp], E8E00_05580 [mcp], E8E00_01585 [mcp], E8E00_05750 [mcp], E8E00_14040 [mcp], E8E00_06165 [mcp], E8E00_14555 [mcp], E8E00_10810 [mcp], E8E00_14915 [mcp], E8E00_11125 [mcp], E8E00_11145 [mcp], E8E00_15125 [mcp], E8E00_07080 [mcp], E8E00_11325 [mcp], E8E00_15670 [mcp], E8E00_07625 [mcp]); E8E00_05735 [aer] (demethylation, inhibition)
* E8E00_05735 [aer] -> the complex of E8E00_03175 [cheW] group (E8E00_03175 [cheW], E8E00_03180 [cheW], E8E00_11150 [cheW], E8E00_11155 [cheW]) + E8E00_03160 [cheA]/E8E00_11160 [cheA]
* E8E00_07910 [mcp] group -> the complex of E8E00_03175 [cheW] group + E8E00_03160 [cheA]/E8E00_11160 [cheA]
* cheY/E8E00_11165 [cheY] ..> the complex of fliN + fliM + fliG
* the complex of fliN + fliM + fliG ..> the complex of pomA + motB
* E8E00_11135 [cheD] -> E8E00_07910 [mcp] group; E8E00_05735 [aer]
* E8E00_02940 [cheR]/E8E00_11140 [cheR] -> E8E00_07910 [mcp] group; E8E00_05735 [aer] (methylation, inhibition)
* E8E00_03155 [cheZ] -| cheY/E8E00_11165 [cheY] (dephosphorylation)
* E8E00_01145 [cheX] -| cheY/E8E00_11165 [cheY] (dephosphorylation)
* fliN -| cheY/E8E00_11165 [cheY] (dephosphorylation)
* Maltose -> malE
* D-Ribose -> rbsB

Genes:
* E8E00_07910: methyl-accepting chemotaxis protein [K03406]
* E8E00_16245: HAMP domain-containing protein [K03406]
* E8E00_16400: methyl-accepting chemotaxis protein [K03406]
* E8E00_03830: methyl-accepting chemotaxis protein [K03406]
* E8E00_16465: methyl-accepting chemotaxis protein [K03406]
* E8E00_16765: methyl-accepting chemotaxis protein [K03406]
* E8E00_09030: PAS domain S-box protein [K03406]
* E8E00_09180: HAMP domain-containing protein [K03406]
* E8E00_09245: methyl-accepting chemotaxis protein [K03406]
* E8E00_13295: methyl-accepting chemotaxis protein [K03406]
* E8E00_00960: methyl-accepting chemotaxis protein [K03406]
* E8E00_00965: methyl-accepting chemotaxis protein [K03406]
* E8E00_05305: methyl-accepting chemotaxis protein [K03406]
* E8E00_01225: methyl-accepting chemotaxis protein [K03406]
* E8E00_05565: methyl-accepting chemotaxis protein [K03406]
* E8E00_05580: methyl-accepting chemotaxis protein [K03406]
* E8E00_01585: methyl-accepting chemotaxis protein [K03406]
* E8E00_05750: methyl-accepting chemotaxis protein [K03406]
* E8E00_14040: PAS domain S-box protein [K03406]
* E8E00_06165: methyl-accepting chemotaxis protein [K03406]
* E8E00_14555: methyl-accepting chemotaxis protein [K03406]
* E8E00_10810: methyl-accepting chemotaxis protein [K03406]
* E8E00_14915: methyl-accepting chemotaxis protein [K03406]
* E8E00_11125: methyl-accepting chemotaxis protein [K03406]
* E8E00_11145: PAS domain-containing protein [K03406]
* E8E00_15125: methyl-accepting chemotaxis protein [K03406]
* E8E00_07080: HAMP domain-containing protein [K03406]
* E8E00_11325: methyl-accepting chemotaxis protein [K03406]
* E8E00_15670: methyl-accepting chemotaxis protein [K03406]
* E8E00_07625: methyl-accepting chemotaxis protein [K03406]
* E8E00_05735: methyl-accepting chemotaxis protein [K03776]
* malE (E8E00_16945): maltose/maltodextrin ABC transporter substrate-binding protein MalE [K10108]
* rbsB (E8E00_04465): ribose ABC transporter substrate-binding protein RbsB [K10439]
* E8E00_03160: chemotaxis protein CheA [K03407; EC 2.7.13.3]
* E8E00_11160: chemotaxis protein CheA [K03407; EC 2.7.13.3]
* E8E00_03175: chemotaxis protein CheW [K03408]
* E8E00_03180: chemotaxis protein CheW [K03408]
* E8E00_11150: purine-binding chemotaxis protein CheW [K03408]
* E8E00_11155: purine-binding chemotaxis protein CheW [K03408]
* cheY (E8E00_03150): chemotaxis protein CheY [K03413]
* E8E00_11165: response regulator [K03413]
* E8E00_03155: protein phosphatase CheZ [K03414]
* E8E00_01145: chemotaxis protein CheX [K03409]
* E8E00_03165: chemotaxis response regulator protein-glutamate methylesterase [K03412; EC 3.1.1.61, 3.5.1.44]
* E8E00_11130: chemotaxis response regulator protein-glutamate methylesterase [K03412; EC 3.1.1.61, 3.5.1.44]
* E8E00_02935: chemotaxis signal transduction protein CheV [K03415]
* E8E00_15515: chemotaxis protein CheV [K03415]
* E8E00_15520: chemotaxis signal transduction protein CheV [K03415]
* E8E00_15325: chemotaxis signal transduction protein CheV [K03415]
* E8E00_11135: chemotaxis protein CheD [K03411; EC 3.5.1.44]
* E8E00_02940: chemotaxis protein CheR [K00575; EC 2.1.1.80]
* E8E00_11140: protein-glutamate O-methyltransferase CheR [K00575; EC 2.1.1.80]
* fliG (E8E00_03065): flagellar motor switch protein FliG [K02410]
* fliM (E8E00_03095): flagellar motor switch protein FliM [K02416]
* fliN (E8E00_03100): flagellar motor switch protein FliN [K02417]
* pomA (E8E00_09975): flagellar motor protein PomA [K02556]
* motB (E8E00_09970): flagellar motor protein MotB [K02557]
